Lipopolysaccharide biosynthesis in Vibrio hepatarius

Class: Bacterial outer membrane biogenesis. Proteins placed by automatic annotation (unreviewed entries).

Member: 3-deoxy-8-phosphooctulonate synthase (EC 2.5.1.55). Genes: kdsA (AKJ31_06665, A0A0M0I302)
  D-arabinose 5-phosphate + phosphoenolpyruvate + H2O = 3-deoxy-alpha-D-manno-2-octulosonate-8-phosphate + phosphate [RHEA:14053]
Member: Kdo2-lipid IVA acyltransferase (EC 2.3.1.241). Genes: lpxL (AKJ31_15345, A0A0M0HX55)
  an alpha-Kdo-(2->4)-alpha-Kdo-(2->6)-lipid IVA + a fatty acyl-[ACP] = an alpha-Kdo-(2->4)-alpha-Kdo-(2->6)-(acyl)-lipid IVA + holo-[ACP] [RHEA:69396]
Member: acyl-Kdo2-lipid IVA acyltransferase (EC 2.3.1.243). Genes: lpxM (AKJ31_15465, A0A0M0HX60)
  an alpha-Kdo-(2->4)-alpha-Kdo-(2->6)-(acyl)-lipid IVA + a fatty acyl-[ACP] = an alpha-Kdo-(2->4)-alpha-Kdo-(2->6)-lipid A + holo-[ACP] [RHEA:69400]
